One subsystem of 2763664.3 (emmamglass/ProbioticsAndWomensHealth), a genome-scale metabolic model of Jutongia hominis: 23 reactions and 26 genes.
The model file names no subsystems; reactions are grouped by the subsystem or pathway that their identifiers have in BiGG, VMH, KEGG or MetaCyc, so a group may be only a fragment of its pathway.
The model names genes by KEGG entries, such as ert:EUR_25470. These are probably homologs, not this organism's own genes.

1. 5'-methylthioadenosine nucleosidase, EC 3.2.2.16, 3.2.2.9
   5-Methylthioadenosine + H2O ⇌ 5-Methylthio-D-ribose + Adenine  (cytosol)
   Genes: ert:EUR_25470

2. S-Adenosyl-L-homocysteine homocysteinylribohydrolase, EC 3.2.2.9
   S-Adenosyl-homocysteine + H2O ⇌ S-Ribosylhomocysteine + Adenine  (cytosol)
   Genes: ert:EUR_25470

3. S-(5-deoxy-D-ribos-5-yl)-L-homocysteine homocysteine-lyase[(4S)-4,5-dihydroxypentan-2,3-dione-forming], EC 4.4.1.21
   S-Ribosylhomocysteine → N-(3-Oxododecanoyl)homoserine lactone + Homocysteine  (cytosol)
   Genes: ere:EUBREC_2602

4. 5-Methyltetrahydropteroyltriglutamate---Homocysteine S-Methyltransferase, EC 2.1.1.14
   5-Methyltetrahydropteroyltri-L-glutamate + Homocysteine → Tetrahydropteroyltri-L-glutamate + L-Methionine  (cytosol)
   Genes: eel:EUBELI_00661

5. Methionine Adenosyltransferase, EC 2.5.1.6
   H2O + ATP + L-Methionine → PPi + Phosphate + S-Adenosyl-L-methionine + H+  (cytosol)
   Genes: coo:CCU_17990

6. DNA (cytosine-5-)-methyltransferase, EC 2.1.1.37
   DNA cytosine + S-Adenosyl-L-methionine ⇌ DNA 5-methylcytosine + S-Adenosyl-homocysteine + H+  (cytosol)
   Genes: ank:AnaeK_3948 or ere:EUBREC_0163 or aeq:AEQU_2084 or anr:Ana3638_05625 or rto:RTO_14860 or csb:CLSA_c09450

7. 5-Methyltetrahydrofolate:L-homocysteine S-methyltransferase, EC 2.1.1.13
   Homocysteine + 5-Methyltetrahydrofolate ⇌ L-Methionine + Tetrahydrofolate  (cytosol)
   Genes: anr:Ana3638_11505

8. 2-keto-4-methylthiobutyrate transamination, EC 2.6.1.5, 2.6.1.57
   4-methylthio 2-oxobutyrate + L-Glutamate ⇌ 2-Oxoglutarate + L-Methionine  (cytosol)
   Genes: mdv:C5Q96_00430

9. L-Cysteate:2-oxoglutarate aminotransferase, EC 2.6.1.1
   L-Cysteate + 2-Oxoglutarate ⇌ 3-Sulfopyruvate + L-Glutamate  (cytosol)
   Genes: anr:Ana3638_17900 or anr:Ana3638_01860

10. 3-Sulfino-L-Alanine:2-Oxoglutarate Aminotransferase, EC 2.6.1.1
   3-Sulfinoalanine + 2-Oxoglutarate ⇌ 3-Sulfinopyruvate + L-Glutamate  (cytosol)
   Genes: anr:Ana3638_17900 or anr:Ana3638_01860

11. CGT, EC 2.6.1.1, 2.6.1.3
   Mercaptopyruvate + L-Glutamate ⇌ 2-Oxoglutarate + L-Cysteine  (cytosol)
   Genes: anr:Ana3638_17900 or anr:Ana3638_01860

12. O-Acetyl-L-Homoserine Succinate-Lyase (Adding Cysteine), EC 2.5.1.48
   O-Acetyl-L-homoserine + L-Cysteine → Acetate + H+ + Cystathionine  (cytosol)
   Genes: mdu:MDUV_00370

13. O-Succinylhomoserine (Thiol)-Lyase, EC 2.5.1.48, 4.2.99.9
   L-Cysteine + O-Succinyl-L-homoserine → (2R)-2-azaniumyl-4-{[(2R)-2-azaniumyl-2-carboxylatoethyl]sulfanyl}butanoate + Succinate + H+  (cytosol)
   Genes: mdu:MDUV_00370

14. Beta-cystathionase, EC 4.4.1.8
   H2O + (2R)-2-azaniumyl-4-{[(2R)-2-azaniumyl-2-carboxylatoethyl]sulfanyl}butanoate → NH3 + Pyruvate + Homocysteine  (cytosol)
   Genes: cbut:ATN24_20410

15. L-Cystine L-Cysteine-Lyase (Deaminating), EC 4.4.1.1, 4.4.1.8
   L-Cystine + H2O ⇌ Thiocysteine + NH3 + Pyruvate  (cytosol)
   Genes: cbut:ATN24_20410

16. L-Cysteine Hydrogen-Sulfide-Lyase (Deaminating; Pyruvate-Forming), EC 4.1.99.1, 4.4.1.1, 4.4.1.28
   H2O + L-Cysteine → NH3 + Pyruvate + H+ + H2S  (cytosol)
   Genes: cbut:ATN24_20410

17. Cysteine Synthase, EC 2.5.1.47, 2.5.1.65
   H2S + O-Acetyl-L-serine → Acetate + L-Cysteine  (cytosol)
   Genes: pfla:Pflav_073950 or emt:CPZ25_018580 or coo:CCU_23190

18. O-Acetyl-L-Homoserine:Hydrogen Sulfide S-(3-Amino-3-Carboxypropyl)Transferase, EC 2.5.1.49, 4.2.99.10
   H2S + O-Acetyl-L-homoserine → Acetate + Homocysteine  (cytosol)
   Genes: rix:RO1_36140 or bprs:CK3_15580 or coo:CCU_23320

19. Homoserine O-Succinyltransferase, EC 2.3.1.46
   Succinyl-CoA + L-Homoserine → CoA + O-Succinyl-L-homoserine  (cytosol)
   Genes: cpy:Cphy_2925

20. METBALT-RXN, EC 2.5.1.48, 4.3.1.-
   O-Succinyl-L-homoserine + H2O → NH3 + Succinate + H+ + 2-Oxobutyrate  (cytosol)
   Genes: mdu:MDUV_00370

21. Acetyl-CoA:L-homoserine O-acetyltransferase, EC 2.3.1.31
   Acetyl-CoA + L-Homoserine → CoA + O-Acetyl-L-homoserine  (cytosol)
   Genes: cpy:Cphy_2925

22. 3-Mercaptolactate:NAD+ oxidoreductase, EC 1.1.1.27
   3-Mercaptolactate + NAD ⇌ NADH + H+ + Mercaptopyruvate  (cytosol)
   Genes: rim:ROI_01790 or rto:RTO_28190

23. Serine Acetyltransferase, EC 2.3.1.30
   Acetyl-CoA + L-Serine ⇌ CoA + O-Acetyl-L-serine  (cytosol)
   Genes: ehl:EHLA_2990

Genes: coo:CCU_17990, ert:EUR_25470, ank:AnaeK_3948, ere:EUBREC_0163, aeq:AEQU_2084, anr:Ana3638_05625, rto:RTO_14860, csb:CLSA_c09450, anr:Ana3638_17900, anr:Ana3638_01860, ere:EUBREC_2602, mdu:MDUV_00370, cpy:Cphy_2925, rim:ROI_01790, rto:RTO_28190, pfla:Pflav_073950, emt:CPZ25_018580, coo:CCU_23190, rix:RO1_36140, bprs:CK3_15580, coo:CCU_23320, eel:EUBELI_00661, ehl:EHLA_2990, cbut:ATN24_20410, anr:Ana3638_11505, mdv:C5Q96_00430

Subsystem: Cysteine and methionine metabolism